Organism: Coffea canephora
Source: MapMan bin assignment (PLAZA 5.0)

Genes assigned to this bin (4):
Cc10_g03570, Cc02_g18130, Cc10_g03580, Cc02_g18120

MapMan bin: Phytohormone action > jasmonic acid > biosynthesis > allene oxidase synthase (AOS)
Identifier: 11.7.1.3
Parent bin: Phytohormone action > jasmonic acid > biosynthesis
